# Histidine metabolism - Acetobacter pasteurianus IFO 3283-07
KEGG pathway apu00340
Organism: Acetobacter pasteurianus IFO 3283-07 (Prokaryotes > Bacteria > Alphaproteobacteria > Acetobacter)
The steps and any description are KEGG's general ones. This genome's genes are matched to them by orthology.
Class: Metabolism > Amino acid metabolism

## Histidine biosynthesis, PRPP => histidine (module M00026, complete in this genome)
(1) 5-Phospho-alpha-D-ribose 1-diphosphate <=> 1-(5-Phospho-D-ribosyl)-ATP. 1-(5-Phospho-D-ribosyl)-ATP + Diphosphate <=> ATP + 5-Phospho-alpha-D-ribose 1-diphosphate (R01071, EC 2.4.2.17). Catalysed by ATP phosphoribosyltransferase: APA07_19880; ATP phosphoribosyltransferase regulatory subunit: APA07_03150.
(2) 1-(5-Phospho-D-ribosyl)-ATP => Phosphoribosyl-AMP. 1-(5-Phospho-D-ribosyl)-ATP + H2O <=> Phosphoribosyl-AMP + Diphosphate (R04035, EC 3.6.1.31). Catalysed by phosphoribosyl-ATP pyrophosphohydrolase: APA07_26560.
(3) Phosphoribosyl-AMP => 5-(5-Phospho-D-ribosylaminoformimino)-1-(5-phosphoribosyl)-imidazole-4-carboxamide. Phosphoribosyl-AMP + H2O <=> 5-(5-Phospho-D-ribosylaminoformimino)-1-(5-phosphoribosyl)-imidazole-4-carboxamide (R04037, EC 3.5.4.19). Catalysed by phosphoribosyl-AMP cyclohydrolase: APA07_17380.
(4) 5-(5-Phospho-D-ribosylaminoformimino)-1-(5-phosphoribosyl)-imidazole-4-carboxamide <=> N-(5'-Phospho-D-1'-ribulosylformimino)-5-amino-1-(5''-phospho-D-ribosyl)-4-imidazolecarboxamide (R04640, EC 5.3.1.16). Catalysed by phosphoribosylformimino-5-aminoimidazole carboxamide ribotide isomerase: hisA (APA07_26540).
(5) N-(5'-Phospho-D-1'-ribulosylformimino)-5-amino-1-(5''-phospho-D-ribosyl)-4-imidazolecarboxamide => D-erythro-1-(Imidazol-4-yl)glycerol 3-phosphate. N-(5'-Phospho-D-1'-ribulosylformimino)-5-amino-1-(5''-phospho-D-ribosyl)-4-imidazolecarboxamide + L-Glutamine <=> D-erythro-1-(Imidazol-4-yl)glycerol 3-phosphate + 1-(5'-Phosphoribosyl)-5-amino-4-imidazolecarboxamide + L-Glutamate (R04558, EC 4.3.2.10). Catalysed by imidazole glycerol-phosphate synthase subunit HisF: hisF (APA07_26550); imidazole glycerol-phosphate synthase subunit HisH: APA07_26530.
(6) D-erythro-1-(Imidazol-4-yl)glycerol 3-phosphate => 3-(Imidazol-4-yl)-2-oxopropyl phosphate. D-erythro-1-(Imidazol-4-yl)glycerol 3-phosphate <=> 3-(Imidazol-4-yl)-2-oxopropyl phosphate + H2O (R03457, EC 4.2.1.19). Catalysed by imidazoleglycerol-phosphate dehydratase: APA07_26520.
(7) 3-(Imidazol-4-yl)-2-oxopropyl phosphate <=> L-Histidinol phosphate. L-Histidinol phosphate + 2-Oxoglutarate <=> 3-(Imidazol-4-yl)-2-oxopropyl phosphate + L-Glutamate (R03243, EC 2.6.1.9). Catalysed by histidinol-phosphate aminotransferase: APA07_23090.
(8) L-Histidinol phosphate => L-Histidinol. L-Histidinol phosphate + H2O <=> L-Histidinol + Orthophosphate (R03013, EC 3.1.3.15). Catalysed by histidinol-phosphatase: APA07_11900.
(9) L-Histidinol => L-Histidinal. L-Histidinol + NAD+ <=> L-Histidinal + NADH + H+ (R03012, EC 1.1.1.23). Catalysed by histidinol dehydrogenase: APA07_19890.
(10) L-Histidinal => L-Histidine. L-Histidinal + H2O + NAD+ <=> L-Histidine + NADH + H+ (R01163, EC 1.1.1.23). Catalysed by histidinol dehydrogenase: APA07_19890.

## Further reactions
Imidazole-4-acetaldehyde => Imidazole-4-acetate. Imidazole-4-acetaldehyde + NAD+ + H2O <=> Imidazole-4-acetate + NADH + H+ (R04065, EC 1.2.1.3). Catalysed by aldehyde dehydrogenase (NAD+): APA07_20430.

## Compounds on the reference map, across all species
L-Glutamate; 2-Oxoglutarate; L-Aspartate; 5-Phospho-alpha-D-ribose 1-diphosphate; L-Histidine; Carnosine; Histamine; N-Formimino-L-glutamate; Urocanate; L-Histidinol; N-Formyl-L-aspartate; N-Formyl-L-glutamate; L-Histidinol phosphate; N(pi)-Methyl-L-histidine; beta-Alanyl-N(pi)-methyl-L-histidine; 3-(Imidazol-4-yl)-2-oxopropyl phosphate; L-Histidinal; 1-(5-Phospho-D-ribosyl)-ATP; Phosphoribosyl-AMP; Imidazole-4-acetate; Imidazol-5-yl-pyruvate; N-Formimino-L-aspartate; 4-Imidazolone-5-propanoate; 1-(5-Phosphoribosyl)imidazole-4-acetate; D-erythro-1-(Imidazol-4-yl)glycerol 3-phosphate; 1-(5'-Phosphoribosyl)-5-amino-4-imidazolecarboxamide; 5-(5-Phospho-D-ribosylaminoformimino)-1-(5-phosphoribosyl)-imidazole-4-carboxamide; N-(5'-Phospho-D-1'-ribulosylformimino)-5-amino-1-(5''-phospho-D-ribosyl)-4-imidazolecarboxamide; N-Methylhistamine; Imidazole-4-acetaldehyde; (1-Ribosylimidazole)-4-acetate; 4-Imidazolone-5-acetate; 4-(beta-Acetylaminoethyl)imidazole; Hydantoin-5-propionate; Imidazole lactate; Ergothioneine; Thiourocanic acid; 4-Oxoglutaramate; Hercynine; Methylimidazole acetaldehyde; Methylimidazoleacetic acid; N-Carbamyl-L-glutamate; Isoglutamine; Formylisoglutamine; Dihydrourocanate; S-(Hercyn-2-yl)-L-cysteine S-oxide; gamma-L-Glutamyl-S-(hercyn-2-yl)-L-cysteine S-oxide

## Modules complete in this genome
Histidine biosynthesis, PRPP => histidine (M00026)

## Related pathways
Pentose phosphate pathway; Purine metabolism; Alanine, aspartate and glutamate metabolism
